Organism: Olea europaea

Inferred computationally, by protein orthology, from the curated rice pathway; names of forms and residue numbers follow that pathway's proteins.

Steps, following the curated links (steps without a link are placed after those that make their inputs):

Step 1: OsBSU is phosphorylated
Inputs: OsBSU
Outputs: Homologues of Phospho OsBSU
Location: cytosol
Catalyst: Homologues of Phospho BSK1 [plasma membrane], protein serine/threonine kinase activity (EC 2.7.11.-)
Where:
  OsBSU = any of Homologues of OsBSU (LOC_Os05g05240), Homologues of OsBSU (LOC_Os12g42310)
  Homologues of OsBSU (LOC_Os05g05240) = any of OE9A013744, OE9A084252, OE9A047839
  Homologues of OsBSU (LOC_Os12g42310) = any of OE9A094055, OE9A103523, OE9A010198, OE9A047596, OE9A008630
  Homologues of Phospho OsBSU = any of phospho-OE9A094055, phospho-OE9A103523, phospho-OE9A010198, phospho-OE9A047596, phospho-OE9A008630
  phospho-OE9A094055: with O-phospho-L-serine
  phospho-OE9A103523: with O-phospho-L-serine
  phospho-OE9A010198: with O-phospho-L-serine
  phospho-OE9A047596: with O-phospho-L-serine
  phospho-OE9A008630: with O-phospho-L-serine
  Homologues of Phospho BSK1 = any of phospho-OE9A059363, phospho-OE9A083239, phospho-OE9A085856
  phospho-OE9A059363: with O-phospho-L-serine
  phospho-OE9A083239: with O-phospho-L-serine
  phospho-OE9A085856: with O-phospho-L-serine

Step 2: phosphorylated BSU transported to nucleus
Inputs: Homologues of Phospho OsBSU [cytosol]
Outputs: Homologues of Phospho OsBSU [nucleoplasm]

Step 3: Phospho GSK is dephosphorylated
Inputs: phosphorylated Homologues of GSK1 (LOC_Os01g10840)
Outputs: Homologues of GSK1 (LOC_Os01g10840)
Location: nucleoplasm
Catalyst: Homologues of Phospho OsBSU, phosphatase activity (EC 3.1.3)
Where:
  Homologues of GSK1 (LOC_Os01g10840) = any of OE9A037293, OE9A091126, OE9A037865, OE9A042179, OE9A087756, OE9A112510

Step 4: Phospho BZR/BES is dephosphorylated
Inputs: phosphoprylated BZR/BES
Outputs: BZR/BES
Location: nucleoplasm
Catalyst: PP2A, phosphoprotein phosphatase activity (EC 3.1.3.55)
Where:
  phosphoprylated BZR/BES = any of Homologues of Phospho BES, phospho-OE9A000684
  Homologues of Phospho BES = any of phospho-OE9A032959, phospho-OE9A017148, phospho-OE9A050266, phospho-OE9A069176
  phospho-OE9A032959: with O-phospho-L-serine
  phospho-OE9A017148: with O-phospho-L-serine
  phospho-OE9A050266: with O-phospho-L-serine
  phospho-OE9A069176: with O-phospho-L-serine
  phospho-OE9A000684: with O-phospho-L-serine
  BZR/BES = any of Homologues of BES like (LOC_Os07g39220), OE9A000684
  Homologues of BES like (LOC_Os07g39220) = any of OE9A032959, OE9A017148, OE9A050266, OE9A069176
  PP2A = any of Homologues of PP2A-like (LOC_Os01g49690), Homologues of PP2A-like (LOC_Os02g13110), Homologues of PP2A-like (LOC_Os03g62730), Homologues of PP2A-like (LOC_Os06g36770), OE9A038377, Homologues of PP2A-like (LOC_Os10g33680), Homologues of PP2A1 (LOC_Os06g36770), Homologues of PP2A2 (LOC_Os03g59060)
  Homologues of PP2A-like (LOC_Os01g49690) = any of OE9A121706, OE9A072071
  Homologues of PP2A-like (LOC_Os02g13110) = any of OE9A121385, OE9A097517, OE9A051002, OE9A057343, OE9A090290
  Homologues of PP2A-like (LOC_Os03g62730) = any of OE9A030529, OE9A089797, OE9A042484, OE9A083119, OE9A102547, OE9A003744, OE9A071579, OE9A118993
  Homologues of PP2A-like (LOC_Os06g36770) = any of OE9A057343, OE9A121385, OE9A097517
  Homologues of PP2A-like (LOC_Os10g33680) = any of OE9A073867, OE9A070593, OE9A090722, OE9A007925, OE9A045677
  Homologues of PP2A1 (LOC_Os06g36770) = any of OE9A014464, OE9A063555, OE9A009041, OE9A040991
  Homologues of PP2A2 (LOC_Os03g59060) = any of OE9A081414, OE9A019596, OE9A062911, OE9A077035, OE9A041842, OE9A121415
Followed by: step 5

Step 5: Transcription of LIC
Outputs: OE9A048000
Location: nucleoplasm
Negative regulators: BZR/BES

Step 6: Transcription of BZR
Outputs: BZR/BES
Location: nucleoplasm
Negative regulators: OE9A048000

Step 7: BZR recruits TPR
Inputs: BZR/BES + TPL/TPR
Outputs: BZR/TPR
Location: nucleoplasm
Where:
  TPL/TPR = any of Homologues of TPL/TPR1 (Os01g0254100), Homologues of TPL/TPR2, OE9A104265
  Homologues of TPL/TPR1 (Os01g0254100) = any of OE9A042452, OE9A106527, OE9A000852
  Homologues of TPL/TPR2 = any of OE9A028502, OE9A054156
  BZR/TPR = complex of BZR/BES, TPL/TPR

Step 8: BZR interacts with PIF4
Inputs: BZR/BES + OE9A078915
Outputs: BZR/PIF4
Location: nucleoplasm
Where:
  BZR/PIF4 = complex of BZR/BES, OE9A078915

Step 9: BIM1 like interacts with BZR
Inputs: Homologues of BIM1 like + BZR/BES
Outputs: BZR/BIM1
Location: nucleoplasm
Where:
  Homologues of BIM1 like = any of OE9A115019, OE9A039421
  BZR/BIM1 = complex of Homologues of BIM1 like, BZR/BES

Step 10: 14-3-3 retains Phospho BZR/BES in cytosol
Inputs: 14-3-3 + phosphoprylated BZR/BES
Outputs: 14-3-3/Phosphorylated BZR complex
Location: cytosol
Negative regulators: 14-3-3/Phospho BKI1 complex
Where:
  14-3-3 = any of Homologues of 14-3-3 (LOC_Os02g36974), Homologues of 14-3-3 (LOC_Os08g37490)
  Homologues of 14-3-3 (LOC_Os02g36974) = any of OE9A016584, OE9A105013, OE9A003128, OE9A073591, OE9A040961, OE9A098528
  Homologues of 14-3-3 (LOC_Os08g37490) = any of OE9A034955, OE9A117862, OE9A002817, OE9A081758
  14-3-3/Phosphorylated BZR complex = complex of 14-3-3, phosphoprylated BZR/BES
  14-3-3/Phospho BKI1 complex = complex of 14-3-3, Ghost homologue of Phospho BKI1

Step 11: BZR/BES is phosphorylated
Inputs: BZR/BES
Outputs: phosphoprylated BZR/BES
Location: nucleoplasm
Catalyst: Homologues of GSK1 (LOC_Os01g10840), protein serine/threonine kinase activity (EC 2.7.11.-)
Activated by: 14-3-3/Phosphorylated BZR complex [cytosol]

Step 12: Phosphorylated BZR/BES transportd to the cytosol
Inputs: phosphoprylated BZR/BES [nucleoplasm]
Outputs: phosphoprylated BZR/BES [cytosol]

Step 13: Transcription of DLT
Outputs: Homologues of DLT (LOC_Os06g03710)
Location: nucleoplasm
Where:
  Homologues of DLT (LOC_Os06g03710) = any of OE9A112366, OE9A026857, OE9A090267

Members (76): OE9A000684, OE9A000852, OE9A002817, OE9A003128, OE9A003744, OE9A007925, OE9A008630, OE9A009041, OE9A010198, OE9A013744, OE9A014464, OE9A016584, OE9A017148, OE9A019596, OE9A026857, OE9A028502, OE9A030529, OE9A032959, OE9A034955, OE9A037293, OE9A037865, OE9A038377, OE9A039421, OE9A040961, OE9A040991, OE9A041842, OE9A042179, OE9A042452, OE9A042484, OE9A045677, OE9A047596, OE9A047839, OE9A048000, OE9A050266, OE9A051002, OE9A054156, OE9A057343, OE9A059363, OE9A062911, OE9A063555, OE9A069176, OE9A070593, OE9A071579, OE9A072071, OE9A073591, OE9A073867, OE9A077035, OE9A078915, OE9A081414, OE9A081758, OE9A083119, OE9A083239, OE9A084252, OE9A085856, OE9A087756, OE9A089797, OE9A090267, OE9A090290, OE9A090722, OE9A091126, OE9A094055, OE9A097517, OE9A098528, OE9A102547, OE9A103523, OE9A104265, OE9A105013, OE9A106527, OE9A112366, OE9A112510, OE9A115019, OE9A117862, OE9A118993, OE9A121385, OE9A121415, OE9A121706

These steps make up the pathway: Brassinosteroid signaling
Plant Reactome R-OEU-5632095; GO: brassinosteroid mediated signaling pathway (GO:0009742)

Part of: Hormone signaling, transport, and metabolism; Regulation of seed size